MapMan bin: RNA processing > messenger ribonucleoparticle (mRNP) export > TREX/THO mRNP trafficking complex > THO subcomplex > component THOC3/Tex1
Species: Asparagus officinalis
Database: MapMan bin assignment (PLAZA 5.0)
Identifier: 16.10.1.1.3
Parent bin: RNA processing > messenger ribonucleoparticle (mRNP) export > TREX/THO mRNP trafficking complex > THO subcomplex

Genes assigned to this bin (1):
- evm.TU.AsparagusV1_01.3534.V1.1
